Dimethylallyl diphosphate biosynthesis in Ectocarpus siliculosus

Class: Isoprenoid biosynthesis. Proteins placed by automatic annotation (unreviewed entries).

Other members. Genes: IDI1 (Esi_0102_0078, D7FGX9), IDI2 (Esi_0388_0011, D8LM69)
